Organism: Chlamydomonas reinhardtii
Source: MapMan bin assignment (PLAZA 5.0)

Genes assigned to this bin (4):
CHLRE_12g499500v5, CHLRE_06g292700v5, CHLRE_11g481000v5, CHLRE_10g466350v5

MapMan bin: Protein modification > phosphorylation > CAMK protein kinase superfamily > SNF1-related protein kinase (SnRK2)
Identifier: 18.4.5.2
Parent bin: Protein modification > phosphorylation > CAMK protein kinase superfamily
